A KEGG organism pathway
Organism: Primulina huaijiensis (Eukaryotes > Plants > Eudicots > African violet family)
Derived from the reference map by orthology, which does not show that the pathway is active here.
Only part of this genome's gene assignments is listed here.

## Reaction sequence 1
1. CO2 + D-Ribulose 1,5-bisphosphate => 3-Phospho-D-glycerate. D-Ribulose 1,5-bisphosphate + CO2 + H2O <=> 2 3-Phospho-D-glycerate (R00024, EC 4.1.1.39). Catalysed by ribulose-bisphosphate carboxylase large chain: rbcL (35116319); ribulose-bisphosphate carboxylase small chain: 140976480.
2. 3-Phospho-D-glycerate => 3-Phospho-D-glyceroyl phosphate. ATP + 3-Phospho-D-glycerate <=> ADP + 3-Phospho-D-glyceroyl phosphate (R01512, EC 2.7.2.3). Catalysed by phosphoglycerate kinase: 140959474, 140976824, 140978109, 140981089, 140981092.
3. 3-Phospho-D-glyceroyl phosphate => D-Glyceraldehyde 3-phosphate. D-Glyceraldehyde 3-phosphate + Orthophosphate + NAD+ <=> 3-Phospho-D-glyceroyl phosphate + NADH + H+ (R01061, EC 1.2.1.12). Catalysed by glyceraldehyde 3-phosphate dehydrogenase (phosphorylating): 140963063, 140969392, 140970766, 140976453, 140978113, 140981263, 140986389, 140991664. Alternatively: D-Glyceraldehyde 3-phosphate + Orthophosphate + NADP+ <=> 3-Phospho-D-glyceroyl phosphate + NADPH + H+ (R01063, EC 1.2.1.13). Catalysed by glyceraldehyde-3-phosphate dehydrogenase (NADP+) (phosphorylating): 140961272, 140966076, 140967838, 140982975, 140989626.
4. D-Glyceraldehyde 3-phosphate <=> Glycerone phosphate (R01015, EC 5.3.1.1). Catalysed by triosephosphate isomerase (TIM): 140959694, 140962707, 140965883, 140970480, 140982218, 140988048.
5. D-Glyceraldehyde 3-phosphate + Glycerone phosphate => D-Fructose 1,6-bisphosphate. D-Fructose 1,6-bisphosphate <=> Glycerone phosphate + D-Glyceraldehyde 3-phosphate (R01068, EC 4.1.2.13). Catalysed by fructose-bisphosphate aldolase, class I: 140959585, 140966103, 140967686, 140981288, 140985272, 140985814, 140986275, 140987859, 140991532.
6. D-Fructose 1,6-bisphosphate => D-Fructose 6-phosphate. D-Fructose 1,6-bisphosphate + H2O <=> D-Fructose 6-phosphate + Orthophosphate (R00762, EC 3.1.3.11). Catalysed by fructose-1,6-bisphosphatase I: 140969078, 140969090, 140975161, 140983036, 140986667, 140986993.
7. D-Fructose 6-phosphate + D-Glyceraldehyde 3-phosphate <=> D-Erythrose 4-phosphate + D-Xylulose 5-phosphate (R01067, EC 2.2.1.1). Catalysed by transketolase: 140958559, 140972780, 140985728.
8. D-Erythrose 4-phosphate + Glycerone phosphate => Sedoheptulose 1,7-bisphosphate. Sedoheptulose 1,7-bisphosphate <=> Glycerone phosphate + D-Erythrose 4-phosphate (R01829, EC 4.1.2.13). Catalysed by fructose-bisphosphate aldolase, class I: 140959585, 140966103, 140967686, 140981288, 140985272, 140985814, 140986275, 140987859, 140991532.
9. From the product of step 7: D-Erythrose 4-phosphate + D-Fructose 6-phosphate => Sedoheptulose 7-phosphate + D-Glyceraldehyde 3-phosphate. Sedoheptulose 7-phosphate + D-Glyceraldehyde 3-phosphate <=> D-Erythrose 4-phosphate + D-Fructose 6-phosphate (R08575, EC 2.2.1.2). Catalysed by transaldolase: 140968573, 140970138, 140978601.
10. From the product of step 8: Sedoheptulose 1,7-bisphosphate => Sedoheptulose 7-phosphate. Sedoheptulose 1,7-bisphosphate + H2O <=> Sedoheptulose 7-phosphate + Orthophosphate (R01845, EC 3.1.3.37). Catalysed by sedoheptulose-bisphosphatase: 140970501, 140977015.
11. Sedoheptulose 7-phosphate + D-Glyceraldehyde 3-phosphate <=> D-Ribose 5-phosphate + D-Xylulose 5-phosphate (R01641, EC 2.2.1.1). Catalysed by transketolase: 140958559, 140972780, 140985728.
12. D-Ribose 5-phosphate <=> D-Ribulose 5-phosphate (R01056, EC 5.3.1.6). Catalysed by ribose 5-phosphate isomerase A: 140964929, 140969929, 140983801, 140988544.
13. From the product of step 11: D-Xylulose 5-phosphate => D-Ribulose 5-phosphate. D-Ribulose 5-phosphate <=> D-Xylulose 5-phosphate (R01529, EC 5.1.3.1). Catalysed by ribulose-phosphate 3-epimerase: 140956833, 140972903, 140974515.
14. D-Ribulose 5-phosphate => D-Ribulose 1,5-bisphosphate. ATP + D-Ribulose 5-phosphate <=> ADP + D-Ribulose 1,5-bisphosphate (R01523, EC 2.7.1.19). Catalysed by phosphoribulokinase: 140984673, 140988180.

## Reaction sequence 2
1. Phosphoenolpyruvate => Oxaloacetate. Orthophosphate + Oxaloacetate <=> H2O + Phosphoenolpyruvate + CO2 (R00345, EC 4.1.1.31). Catalysed by phosphoenolpyruvate carboxylase: 140963847, 140967362, 140969679, 140979723, 140980237, 140987403, 140987803.
2. Oxaloacetate <=> L-Aspartate. L-Aspartate + 2-Oxoglutarate <=> Oxaloacetate + L-Glutamate (R00355, EC 2.6.1.1). Catalysed by aspartate aminotransferase, cytoplasmic: 140984823, 140987879; aspartate aminotransferase, mitochondrial: 140977728.
3. L-Aspartate <=> Oxaloacetate. Reaction R00355 (140984823, 140987879, 140977728), as in step 2 of reaction sequence 2.
4. Oxaloacetate => (S)-Malate. (S)-Malate + NAD+ <=> Oxaloacetate + NADH + H+ (R00342, EC 1.1.1.37). Catalysed by malate dehydrogenase: 140963345, 140966215, 140972015, 140978536; malate dehydrogenase: 140959464, 140959778, 140969708, 140972901, 140975559, 140985497, 140987538.
5. (S)-Malate => Pyruvate. (S)-Malate + NAD+ <=> Pyruvate + CO2 + NADH + H+ (R00214, EC 1.1.1.39). Catalysed by malate dehydrogenase (decarboxylating): 140984268, 140984332, 140987260.
6. Pyruvate <=> L-Alanine. L-Alanine + 2-Oxoglutarate <=> Pyruvate + L-Glutamate (R00258, EC 2.6.1.2). Catalysed by alanine transaminase: 140986967; glutamate--glyoxylate aminotransferase: 140982944, 140989894.
7. L-Alanine <=> Pyruvate. Reaction R00258 (140986967, 140982944, 140989894), as in step 6 of reaction sequence 2.
8. Pyruvate => Phosphoenolpyruvate. ATP + Pyruvate + Orthophosphate <=> AMP + Phosphoenolpyruvate + Diphosphate (R00206, EC 2.7.9.1). Catalysed by pyruvate, orthophosphate dikinase: 140979007, 140980520.

## Reaction sequence 3
1. Phosphoenolpyruvate => Oxaloacetate. Reaction R00345 (140963847, 140967362, 140969679, 140979723, 140980237, 140987403, 140987803), as in step 1 of reaction sequence 2.
2. Oxaloacetate => (S)-Malate. (S)-Malate + NADP+ <=> Oxaloacetate + NADPH + H+ (R00343, EC 1.1.1.82). Catalysed by malate dehydrogenase (NADP+): 140976992.
3. (S)-Malate <=> Pyruvate + CO2. (S)-Malate + NADP+ <=> Pyruvate + CO2 + NADPH + H+ (R00216, EC 1.1.1.40). Catalysed by malate dehydrogenase (oxaloacetate-decarboxylating)(NADP+): 140961504, 140970038, 140970252, 140975799, 140978292, 140980189.
4. Pyruvate => Phosphoenolpyruvate. Reaction R00206 (140979007, 140980520), as in step 8 of reaction sequence 2.

## Further reactions
  Oxaloacetate => Phosphoenolpyruvate. ATP + Oxaloacetate <=> ADP + Phosphoenolpyruvate + CO2 (R00341, EC 4.1.1.49). Catalysed by phosphoenolpyruvate carboxykinase (ATP): 140962137, 140963319, 140970879.

This pathway is Carbon fixation in photosynthetic organisms - Primulina huaijiensis.
KEGG pathway phua00710
Class: Metabolism > Energy metabolism

## Modules complete in this genome
  C4-dicarboxylic acid cycle, phosphoenolpyruvate carboxykinase type (M00170)
  C4-dicarboxylic acid cycle, NAD - malic enzyme type (M00171)
  C4-dicarboxylic acid cycle, NADP - malic enzyme type (M00172)
  CAM (Crassulacean acid metabolism), dark (M00168)
  Reductive pentose phosphate cycle (Calvin cycle) (M00165)
  CAM (Crassulacean acid metabolism), light (M00169)
